2-deoxy-D-ribose 1-phosphate degradation in Photobacterium ganghwense

Class: Carbohydrate degradation. Proteins placed by automatic annotation (unreviewed entries).

Sub-pathway: D-glyceraldehyde 3-phosphate and acetaldehyde from 2-deoxy-alpha-D-ribose 1-phosphate
Step 2 of 2: deoxyribose-phosphate aldolase (EC 4.1.2.4). Genes: deoC (ABT57_17320, A0A0J1H7F4)
  2-deoxy-D-ribose 5-phosphate = D-glyceraldehyde 3-phosphate + acetaldehyde [RHEA:12821]
